Organism: Setaria italica
Source: MapMan bin assignment (PLAZA 5.0)

Genes assigned to this bin (2):
- Seita.2G285100
- Seita.2G284900

MapMan bin: Photosynthesis > photophosphorylation > ATP synthase complex > assembly > assembly factor (BFA3)
Identifier: 1.1.9.3.3
Parent bin: Photosynthesis > photophosphorylation > ATP synthase complex > assembly
